Organism: Vreelandella glaciei. Proteins placed by automatic annotation (unreviewed entries).

Sub-pathway: isocitrate from oxaloacetate
Step 1 of 2: citrate synthase (unknown stereospecificity) (EC 2.3.3.16); citrate (Si)-synthase (EC 2.3.3.1). Genes: gltA (HZS80_04155, A0A7Z0RX77)
  oxaloacetate + acetyl-CoA + H2O = citrate + CoA + H(+) [RHEA:16845]
Step 1 of 2: citrate synthase (unknown stereospecificity) (EC 2.3.3.16); citrate (Si)-synthase (EC 2.3.3.1); 2-methylcitrate synthase (EC 2.3.3.5). Genes: prpC (HZS80_05945, A0A7Z0LRH7)
  oxaloacetate + acetyl-CoA + H2O = citrate + CoA + H(+) [RHEA:16845]
  propanoyl-CoA + oxaloacetate + H2O = (2S,3S)-2-methylcitrate + CoA + H(+) [RHEA:23780]
Step 2 of 2: aconitate hydratase (EC 4.2.1.3). Genes: acnA (HZS80_22160, A0A7Z0S0J0)
  citrate = D-threo-isocitrate [RHEA:10336]
Step 2 of 2: aconitate hydratase (EC 4.2.1.3); 2-methylisocitrate dehydratase (EC 4.2.1.99). Genes: acnB (HZS80_20100, A0A7Z0LWQ3)
  citrate = D-threo-isocitrate [RHEA:10336]
  (2S,3R)-3-hydroxybutane-1,2,3-tricarboxylate = 2-methyl-cis-aconitate + H2O [RHEA:17941]

Sub-pathway: succinate from succinyl-CoA (ligase route)
Step 1 of 1: succinate--CoA ligase (ADP-forming) (EC 6.2.1.5); succinate--CoA ligase (GDP-forming) (EC 6.2.1.4). Genes: sucC (HZS80_04195, A0A7Z0LQW9), sucD (HZS80_04200, A0A7Z0LQX2)
  succinate + ATP + CoA = succinyl-CoA + ADP + phosphate [RHEA:17661]
  GTP + succinate + CoA = succinyl-CoA + GDP + phosphate [RHEA:22120]

Sub-pathway: fumarate from succinate (eukaryal route)
Step 1 of 1: succinate dehydrogenase (EC 1.3.5.1). Genes: HZS80_04170 (A0A7Z0RXN6)
  a quinone + succinate = fumarate + a quinol [RHEA:40523]

Sub-pathway: (S)-malate from fumarate
Step 1 of 1: fumarate hydratase (EC 4.2.1.2). Genes: fumC (HZS80_20355, A0A7Z0S050)
  (S)-malate = fumarate + H2O [RHEA:12460]

Not placed at a step:
Other members. Genes: sdhD (HZS80_04165, A0A7Z0RX87)

Pathway: tricarboxylic acid cycle (carbohydrate metabolism) in Vreelandella glaciei.
